A KEGG organism pathway
Organism: Rhodoferax mekongensis (Prokaryotes > Bacteria > Betaproteobacteria > Rhodoferax)
Projected from a reference pathway through KEGG orthologs, so not all of it need apply to this organism.

Genes
nth (RAN89_12695): (GenBank) endonuclease III [K10773; EC 3.2.2.-, 4.2.99.18]
RAN89_00665: uracil-DNA glycosylase [K03648; EC 3.2.2.27]
mutY (RAN89_17445): (GenBank) A/G-specific adenine glycosylase [K03575; EC 3.2.2.31]
mutM (RAN89_17455): (GenBank) bifunctional DNA-formamidopyrimidine glycosylase/DNA-(apurinic or apyrimidinic site) lyase [K10563; EC 3.2.2.23, 4.2.99.18]
RAN89_10915: DNA-3-methyladenine glycosylase [K01247; EC 3.2.2.21]
RAN89_16605: Ada metal-binding domain-containing protein [K13529; EC 3.2.2.21]
RAN89_08705: DNA-3-methyladenine glycosylase I [K01246; EC 3.2.2.20]
RAN89_04150: uracil-DNA glycosylase [K21929; EC 3.2.2.27]
RAN89_01760: exodeoxyribonuclease III [K01142; EC 3.1.11.2]
RAN89_09595: exodeoxyribonuclease III [K01142; EC 3.1.11.2]
polA (RAN89_09240): (GenBank) DNA polymerase I [K02335; EC 2.7.7.7]
recJ (RAN89_16210): (GenBank) single-stranded-DNA-specific exonuclease RecJ [K07462; EC 3.1.-.-]
ligA (RAN89_12280): (GenBank) NAD-dependent DNA ligase LigA [K01972; EC 6.5.1.2]

This pathway is Base excision repair - Rhodoferax mekongensis.
KEGG pathway rmk03410
Class: Genetic Information Processing > Replication and repair
